# C5-Branched dibasic acid metabolism - Streptomyces aurantiacus
KEGG pathway sgm00660
Organism: Streptomyces aurantiacus (Prokaryotes > Bacteria > Actinomycetota > Streptomyces)
Derived from the reference map by orthology, which does not show that the pathway is active here.
Class: Metabolism > Carbohydrate metabolism

Isoleucine biosynthesis, pyruvate => 2-oxobutanoate (module M00535, partly present):
1) Pyruvate => (R)-2-Methylmalate. Reaction R07399. No gene is listed for this step.
2) (R)-2-Methylmalate <=> 2-Methylmaleate. (R)-2-Methylmalate <=> 2-Methylmaleate + H2O (R03896, EC 4.2.1.35). Catalysed by 3-isopropylmalate/(R)-2-methylmalate dehydratase large subunit: leuC (GCM10017557_23150); 3-isopropylmalate/(R)-2-methylmalate dehydratase small subunit: leuD (GCM10017557_23140).
3) 2-Methylmaleate <=> D-erythro-3-Methylmalate. 2-Methylmaleate + H2O <=> D-erythro-3-Methylmalate (R03898, EC 4.2.1.35). Catalysed by 3-isopropylmalate/(R)-2-methylmalate dehydratase large subunit: leuC; 3-isopropylmalate/(R)-2-methylmalate dehydratase small subunit: leuD.
4) D-erythro-3-Methylmalate <=> 2-Oxobutanoate. 2-Oxobutanoate + CO2 + NADH + H+ <=> D-erythro-3-Methylmalate + NAD+ (R00994, EC 1.1.1.85). Catalysed by 3-isopropylmalate dehydrogenase: leuB (GCM10017557_23490).

Further reactions:
* Pyruvate => Parapyruvate. Parapyruvate <=> 2 Pyruvate (R00008, EC 4.1.3.17). Catalysed by 4-hydroxy-4-methyl-2-oxoglutarate aldolase: GCM10017557_09440, GCM10017557_16520, GCM10017557_16700.
* Pyruvate => (S)-2-Acetolactate. (S)-2-Acetolactate + CO2 <=> 2 Pyruvate (R00226, EC 2.2.1.6). Catalysed by acetolactate synthase I/II/III large subunit: GCM10017557_23660, GCM10017557_53130, ilvB (GCM10017557_73360); acetolactate synthase I/III small subunit: ilvH (GCM10017557_23650).
* Itaconate <=> Itaconyl-CoA. ATP + Itaconate + CoA <=> ADP + Orthophosphate + Itaconyl-CoA (R02404, EC 6.2.1.5). Catalysed by succinyl-CoA synthetase alpha subunit: GCM10017557_13190, GCM10017557_30980; succinyl-CoA synthetase beta subunit: sucC2 (GCM10017557_13200), sucC1 (GCM10017557_30990).
* Itaconyl-CoA <=> Itaconate. Succinyl-CoA + Itaconate <=> Succinate + Itaconyl-CoA (R02407, EC 2.8.3.-). Catalysed by itaconate CoA-transferase: GCM10017557_75030.
* (S)-2-Methylmalate <=> (3S)-Citramalyl-CoA. Succinyl-CoA + (S)-2-Methylmalate <=> Succinate + (3S)-Citramalyl-CoA (R03154, EC 2.8.3.22). Catalysed by itaconate CoA-transferase: GCM10017557_75030.

Compounds on the reference map, across all species:
Pyruvate; Acetyl-CoA; L-Glutamate; 2-Oxoglutarate; Acetate; Glyoxylate; Propanoyl-CoA; 2-Oxobutanoate; cis-Aconitate; Itaconate; Itaconyl-CoA; 4-Methylene-L-glutamate; (R)-Acetoin; (3S)-Citramalyl-CoA; 4-Methylene-L-glutamine; Mesaconate; 2-Methylmaleate; trans-Aconitate; (R)-2-Methylmalate; (S)-2-Methylmalate; 2-Hydroxyglutarate; Propanoyl phosphate; L-threo-3-Methylaspartate; (S)-2-Acetolactate; L-erythro-3-Methylmalyl-CoA; 2-Methylfumaryl-CoA; L-threo-3-Methylmalate; Methyloxaloacetate; D-threo-3-Methylmalate; D-erythro-3-Methylmalate; Parapyruvate; 4-Hydroxy-4-methylglutamate; 4-Methylene-2-oxoglutarate; 4-Methyl-L-glutamate; 2-Hydroxyparaconate

Related pathways:
* Glycolysis / Gluconeogenesis; Citrate cycle (TCA cycle); Alanine, aspartate and glutamate metabolism; Valine, leucine and isoleucine biosynthesis; Pyruvate metabolism; Propanoate metabolism; Nicotinate and nicotinamide metabolism
